Galactose metabolism - Parerythrobacter aurantius
KEGG pathway paui00052
Organism: Parerythrobacter aurantius (Prokaryotes > Bacteria > Alphaproteobacteria > Parerythrobacter)
Genes are placed on KEGG's reference pathway by orthology. The organism may not use every step.
Only part of this genome's gene assignments is listed here.
Class: Metabolism > Carbohydrate metabolism

[Galactose degradation, Leloir pathway, galactose => alpha-D-glucose-1P (module M00632, partly present)]
1) D-Galactose => alpha-D-Galactose. Reaction R10619.
2) alpha-D-Galactose => alpha-D-Galactose 1-phosphate. ATP + alpha-D-Galactose <=> ADP + alpha-D-Galactose 1-phosphate (R01092, EC 2.7.1.6). Catalysed by galactokinase: galK (WAB17_00085).
3) alpha-D-Galactose 1-phosphate + UDP-glucose <=> UDP-alpha-D-galactose + D-Glucose 1-phosphate. Reaction R00955.
4) UDP-alpha-D-galactose <=> UDP-glucose. UDP-glucose <=> UDP-alpha-D-galactose (R00291, EC 5.1.3.2). Catalysed by UDP-glucose 4-epimerase: galE (WAB17_03695).

[Further reactions]
* alpha-D-Glucose <=> alpha-D-Glucose 6-phosphate. ATP + alpha-D-Glucose <=> ADP + alpha-D-Glucose 6-phosphate (R01786, EC 2.7.1.2). Catalysed by glucokinase: glk (WAB17_02500).
* D-Glucose 1-phosphate <=> UDP-glucose. UTP + D-Glucose 1-phosphate <=> Diphosphate + UDP-glucose (R00289, EC 2.7.7.9). Catalysed by UTP--glucose-1-phosphate uridylyltransferase: WAB17_05435.

[Modules complete in this genome]
* UDP-Gal biosynthesis, Gal => UDP-Gal (M00554)
